Organism: Panicum hallii
Source: MapMan bin assignment (PLAZA 5.0)

Genes assigned to this bin (5):
Pahal.1G088200, Pahal.9G254100, Pahal.9G044500, Pahal.9G591400, Pahal.4G102700

MapMan bin: Cell cycle organisation > cytokinesis > preprophase microtubule organization > TON1-TRM-PP2A (TTP) preprophase band formation complex > catalytic component PP2A-phosphatase
Identifier: 13.4.1.2.3
Parent bin: Cell cycle organisation > cytokinesis > preprophase microtubule organization > TON1-TRM-PP2A (TTP) preprophase band formation complex
